EMBL GEMs Paraoerskovia marina DSM 21750: Transport, Inner Membrane
Organism: Paraoerskovia marina DSM 21750
86 reactions and 36 genes.
The model file names no subsystems; reactions are grouped by the subsystem or pathway that their identifiers have in BiGG, VMH, KEGG or MetaCyc, so a group may be only a fragment of its pathway.

- 1,2-Diacyl-sn-glycerol (didodecanoyl, n-C12:0) [periplasm] => 1,2-Diacyl-sn-glycerol (didodecanoyl, n-C12:0) [cytosol]. 1,2 diacylglycerol transport via flipping (periplasm to cytoplasm, n-C12:0), no gene assigned.
- 1,2-Diacyl-sn-glycerol (ditetradecanoyl, n-C14:0) [periplasm] => 1,2-Diacyl-sn-glycerol (ditetradecanoyl, n-C14:0) [cytosol]. 1,2 diacylglycerol transport via flipping (periplasm to cytoplasm, n-C14:0), no gene assigned.
- 1,2-Diacyl-sn-glycerol (ditetradec-7-enoyl, n-C14:1) [periplasm] => 1,2-Diacyl-sn-glycerol (ditetradec-7-enoyl, n-C14:1) [cytosol]. 1,2 diacylglycerol transport via flipping (periplasm to cytoplasm, n-C14:1), no gene assigned.
- 1,2-Diacyl-sn-glycerol (dihexadecanoyl, n-C16:0) [periplasm] => 1,2-Diacyl-sn-glycerol (dihexadecanoyl, n-C16:0) [cytosol]. 1,2 diacylglycerol transport via flipping (periplasm to cytoplasm, n-C16:0), no gene assigned.
- 1,2-Diacyl-sn-glycerol (dihexadec-9-enoyl, n-C16:1) [periplasm] => 1,2-Diacyl-sn-glycerol (dihexadec-9-enoyl, n-C16:1) [cytosol]. 1,2 diacylglycerol transport via flipping (periplasm to cytoplasm, n-C16:1), no gene assigned.
- 1,2-Diacyl-sn-glycerol (dioctadecanoyl, n-C18:0) [periplasm] => 1,2-Diacyl-sn-glycerol (dioctadecanoyl, n-C18:0) [cytosol]. 1,2 diacylglycerol transport via flipping (periplasm to cytoplasm, n-C18:0), no gene assigned.
- 2-tetradec-7-enoyl-sn-glycerol 3-phosphate [periplasm] => 2-tetradec-7-enoyl-sn-glycerol 3-phosphate [cytosol]. 2-Acyl-sn-glycero-3-phosphatidate (n-C14:1) transporter via facilitated diffusion (periplasm), no gene assigned.
- 2-hexadecanoyl-sn-glycerol 3-phosphate [periplasm] => 2-hexadecanoyl-sn-glycerol 3-phosphate [cytosol]. 2-Acyl-sn-glycero-3-phosphatidate (n-C16:0) transporter via facilitated diffusion (periplasm), no gene assigned.
- 2-octadecanoyl-sn-glycerol 3-phosphate [periplasm] => 2-octadecanoyl-sn-glycerol 3-phosphate [cytosol]. 2-Acyl-sn-glycero-3-phosphatidate (n-C18:0) transporter via facilitated diffusion (periplasm), no gene assigned.
- 2-octadec-11-enoyl-sn-glycerol 3-phosphate [periplasm] => 2-octadec-11-enoyl-sn-glycerol 3-phosphate [cytosol]. 2-Acyl-sn-glycero-3-phosphatidate (n-C18:1) transporter via facilitated diffusion (periplasm), no gene assigned.
- 2-Acyl-sn-glycero-3-phosphoethanolamine (n-C12:0) [periplasm] => 2-Acyl-sn-glycero-3-phosphoethanolamine (n-C12:0) [cytosol]. 2-Acyl-sn-glycero-3-phosphoethanolamine (n-C12:0) transporter via facilitated diffusion (periplasm), no gene assigned.
- 2-Acyl-sn-glycero-3-phosphoethanolamine (n-C14:0) [periplasm] => 2-Acyl-sn-glycero-3-phosphoethanolamine (n-C14:0) [cytosol]. 2-Acyl-sn-glycero-3-phosphoethanolamine (n-C14:0) transporter via facilitated diffusion (periplasm), no gene assigned.
- 2-Acyl-sn-glycero-3-phosphoethanolamine (n-C14:1) [periplasm] => 2-Acyl-sn-glycero-3-phosphoethanolamine (n-C14:1) [cytosol]. 2-Acyl-sn-glycero-3-phosphoethanolamine (n-C14:1) transporter via facilitated diffusion (periplasm), no gene assigned.
- 2-Acyl-sn-glycero-3-phosphoethanolamine (n-C16:0) [periplasm] => 2-Acyl-sn-glycero-3-phosphoethanolamine (n-C16:0) [cytosol]. 2-Acyl-sn-glycero-3-phosphoethanolamine (n-C16:0) transporter via facilitated diffusion (periplasm), no gene assigned.
- 2-Acyl-sn-glycero-3-phosphoethanolamine (n-C16:1) [periplasm] => 2-Acyl-sn-glycero-3-phosphoethanolamine (n-C16:1) [cytosol]. 2-Acyl-sn-glycero-3-phosphoethanolamine (n-C16:1) transporter via facilitated diffusion (periplasm), no gene assigned.
- 2-Acyl-sn-glycero-3-phosphoethanolamine (n-C18:0) [periplasm] => 2-Acyl-sn-glycero-3-phosphoethanolamine (n-C18:0) [cytosol]. 2-Acyl-sn-glycero-3-phosphoethanolamine (n-C18:0) transporter via facilitated diffusion (periplasm), no gene assigned.
- 2-Acyl-sn-glycero-3-phosphoethanolamine (n-C18:1) [periplasm] => 2-Acyl-sn-glycero-3-phosphoethanolamine (n-C18:1) [cytosol]. 2-Acyl-sn-glycero-3-phosphoethanolamine (n-C18:1) transporter via facilitated diffusion (periplasm), no gene assigned.
- 2-Acyl-sn-glycero-3-phosphoglycerol (n-C18:1) [periplasm] => 2-Acyl-sn-glycero-3-phosphoglycerol (n-C18:1) [cytosol]. 2-Acyl-sn-glycero-3-phosphoglycerol (n-C18:1) transporter via facilitated diffusion (periplasm), no gene assigned.
- H+ [periplasm] + 3,4-Dihydroxybenzoate [periplasm] <=> H+ [cytosol] + 3,4-Dihydroxybenzoate [cytosol]. 3,4DHBZ1t LPAREN pp RPAREN, encoded by WP_029253831.1.
- H+ [periplasm] + 4-Hydroxyphenylacetate [periplasm] => H+ [cytosol] + 4-Hydroxyphenylacetate [cytosol]. 4 hydroxyphenylacetate transport in via proton symport periplasm, encoded by WP_081829544.1.
- 4-Aminobutanoate [periplasm] + H+ [periplasm] => 4-Aminobutanoate [cytosol] + H+ [cytosol]. 4-aminobutyrate transport in via proton symport (periplasm), encoded by WP_081829859.1.
- Adenine [periplasm] + H+ [periplasm] <=> Adenine [cytosol] + H+ [cytosol]. Adenine transport via proton symport (reversible) (periplasm), encoded by WP_029252953.1.
- ATP [cytosol] + H2O [cytosol] + D-Alanyl-D-alanine [periplasm] => ADP [cytosol] + D-Alanyl-D-alanine [cytosol] + H+ [cytosol] + Phosphate [cytosol]. D-alanyl-D-alanine (DalaDala) transport via ABC system (periplasm), no gene assigned.
- ATP [cytosol] + H2O [cytosol] + L-Arginine [periplasm] => ADP [cytosol] + L-Arginine [cytosol] + H+ [cytosol] + Phosphate [cytosol]. L-arginine transport via ABC system (periplasm) (EC 3.6.3.21), encoded by WP_029251598.1 and WP_052367223.1.
- L-Asparagine [periplasm] + H+ [periplasm] <=> L-Asparagine [cytosol] + H+ [cytosol]. L-asparagine reversible transport via proton symport (periplasm), no gene assigned.
- Arsenite [cytosol] + Sodium [periplasm] => Sodium [cytosol] + Arsenite [periplasm]. Arsenite transporter via sodium antiport (periplasm), encoded by WP_052366728.1.
- L-Aspartate [periplasm] + H+ [periplasm] => L-Aspartate [cytosol] + H+ [cytosol]. L-aspartate transport in via proton symport (periplasm), encoded by WP_052366744.1.
- ATP [cytosol] + H2O [cytosol] + Calcium [periplasm] => ADP [cytosol] + Calcium [cytosol] + H+ [cytosol] + Phosphate [cytosol]. Calcium transport via ABC system (periplasm) (EC 3.6.3.8), no gene assigned.
- H+ [periplasm] + D Arabinose [cytosol] => H+ [cytosol] + D Arabinose [periplasm]. D-arabinose transport via proton antiport (periplasm), encoded by WP_029252054.1.
- Ethanol [periplasm] <=> Ethanol [cytosol]. Ethanol reversible transport via diffusion (periplasm), spontaneous (no gene).
- GTP [cytosol] + H2O [cytosol] + Fe2+ [periplasm] => Fe2+ [cytosol] + GDP [cytosol] + H+ [cytosol] + Phosphate [cytosol]. Iron (II) transport via ABC system (GTP) (periplasm), encoded by WP_029253787.1.
- GTP [cytosol] + H2O [cytosol] + Fe3+ [periplasm] => Fe3+ [cytosol] + GDP [cytosol] + H+ [cytosol] + Phosphate [cytosol]. Iron (III) transport via ABC system (GTP) (periplasm), encoded by WP_029253787.1.
- ATP [cytosol] + H2O [cytosol] + D-Galactose [periplasm] => ADP [cytosol] + D-Galactose [cytosol] + H+ [cytosol] + Phosphate [cytosol]. D-galactose transport via ABC system (periplasm) (EC 3.6.3.17), encoded by (WP_029252089.1 and WP_029252392.1 and WP_043109504.1) or (WP_029252089.1 and WP_029252091.1 and WP_043109504.1 and WP_081829573.1).
- D-Gluconate [periplasm] + H+ [periplasm] <=> D-Gluconate [cytosol] + H+ [cytosol]. D-gluconate transport via proton symport, reversible (periplasm), no gene assigned.
- D-Glucose [periplasm] + H+ [periplasm] => D-Glucose [cytosol] + H+ [cytosol]. D-glucose transport in via proton symport (periplasm), encoded by WP_052367256.1.
- D-Glucuronate [periplasm] + H+ [periplasm] <=> D-Glucuronate [cytosol] + H+ [cytosol]. D-glucuronate transport via proton symport, reversible (periplasm), encoded by WP_029253831.1.
- L-Glutamate [periplasm] + H+ [periplasm] <=> L-Glutamate [cytosol] + H+ [cytosol]. L-glutamate transport via proton symport, reversible (periplasm), encoded by WP_052366744.1.
- Glycerol [cytosol] <=> Glycerol [periplasm]. Glycerol transport via channel (periplasm), spontaneous (no gene).
- H2O [periplasm] <=> H2O [cytosol]. H2O transport via diffusion (periplasm), encoded by WP_081829651.1 (can also be spontaneous).
- H+ [periplasm] + Hexanoate (n-C6:0) [periplasm] <=> H+ [cytosol] + Hexanoate (n-C6:0) [cytosol]. Hexanoate transport via proton symport, reversible (periplasm), no gene assigned.
- ATP [cytosol] + H2O [cytosol] + L-Leucine [periplasm] => ADP [cytosol] + H+ [cytosol] + L-Leucine [cytosol] + Phosphate [cytosol]. L-leucine transport via ABC system (periplasm), encoded by WP_029253943.1 and WP_029253944.1 and WP_029253945.1 and WP_029253948.1 and WP_052367222.1.
- ATP [cytosol] + H2O [cytosol] + L-Lysine [periplasm] => ADP [cytosol] + H+ [cytosol] + L-Lysine [cytosol] + Phosphate [cytosol]. L-lysine transport via ABC system (periplasm) (EC 3.6.3.21), encoded by WP_029251598.1 and WP_052367223.1.
- Phosphoenolpyruvate [cytosol] + 2(alpha-D-Mannosyl)-D-glycerate [periplasm] => 2(alpha-D-Mannosyl-6-phosphate)-D-glycerate [cytosol] + Pyruvate [cytosol]. 2-O-alpha-mannosyl-D-glycerate transport via PEP:Pyr PTS (periplasm), no gene assigned.
- H+ [periplasm] + Melibiose [periplasm] => H+ [cytosol] + Melibiose [cytosol]. Melibiose transport in via symport (periplasm), encoded by WP_029252459.1.
- H+ [periplasm] + Mn2+ [periplasm] => H+ [cytosol] + Mn2+ [cytosol]. Manganese (Mn+2) transport in via proton symport (periplasm), encoded by WP_029252802.1.
- ATP [cytosol] + H2O [cytosol] + 1,2-didodecanoyl-sn-glycerol 3-phosphate [cytosol] => ADP [cytosol] + H+ [cytosol] + Phosphate [cytosol] + 1,2-didodecanoyl-sn-glycerol 3-phosphate [periplasm]. Phosphatidate transport via ABC system (n-C12:0, periplasm), encoded by WP_043109167.1 or WP_081829749.1.
- ATP [cytosol] + H2O [cytosol] + 1,2-ditetradecanoyl-sn-glycerol 3-phosphate [cytosol] => ADP [cytosol] + H+ [cytosol] + Phosphate [cytosol] + 1,2-ditetradecanoyl-sn-glycerol 3-phosphate [periplasm]. Phosphatidate transport via ABC system (n-C14:0, periplasm), encoded by WP_043109167.1 or WP_081829749.1.
- ATP [cytosol] + H2O [cytosol] + 1,2-ditetradec-7-enoyl-sn-glycerol 3-phosphate [cytosol] => ADP [cytosol] + H+ [cytosol] + Phosphate [cytosol] + 1,2-ditetradec-7-enoyl-sn-glycerol 3-phosphate [periplasm]. Phosphatidate transport via ABC system (n-C14:1, periplasm), encoded by WP_043109167.1 or WP_081829749.1.
- ATP [cytosol] + H2O [cytosol] + 1,2-dihexadecanoyl-sn-glycerol 3-phosphate [cytosol] => ADP [cytosol] + H+ [cytosol] + Phosphate [cytosol] + 1,2-dihexadecanoyl-sn-glycerol 3-phosphate [periplasm]. Phosphatidate transport via ABC system (n-C16:0, periplasm), encoded by WP_043109167.1 or WP_081829749.1.
- ATP [cytosol] + H2O [cytosol] + 1,2-dihexadec-9-enoyl-sn-glycerol 3-phosphate [cytosol] => ADP [cytosol] + H+ [cytosol] + Phosphate [cytosol] + 1,2-dihexadec-9-enoyl-sn-glycerol 3-phosphate [periplasm]. Phosphatidate transport via ABC system (n-C16:1, periplasm), encoded by WP_043109167.1 or WP_081829749.1.
- ATP [cytosol] + H2O [cytosol] + 1,2-dioctadecanoyl-sn-glycerol 3-phosphate [cytosol] => ADP [cytosol] + H+ [cytosol] + Phosphate [cytosol] + 1,2-dioctadecanoyl-sn-glycerol 3-phosphate [periplasm]. Phosphatidate transport via ABC system (n-C18:0, periplasm), encoded by WP_043109167.1 or WP_081829749.1.
- ATP [cytosol] + H2O [cytosol] + 1,2-dioctadec-11-enoyl-sn-glycerol 3-phosphate [cytosol] => ADP [cytosol] + H+ [cytosol] + Phosphate [cytosol] + 1,2-dioctadec-11-enoyl-sn-glycerol 3-phosphate [periplasm]. Phosphatidate transport via ABC system (n-C18:1, periplasm), encoded by WP_043109167.1 or WP_081829749.1.
- ATP [cytosol] + H2O [cytosol] + Phosphatidylethanolamine (didodecanoyl, n-C12:0) [cytosol] => ADP [cytosol] + H+ [cytosol] + Phosphate [cytosol] + Phosphatidylethanolamine (didodecanoyl, n-C12:0) [periplasm]. Phosphatidylethanolamine transport via ABC system (n-C12:0, periplasm), encoded by WP_029253285.1 or WP_043109167.1 or WP_081829749.1.
- ATP [cytosol] + H2O [cytosol] + Phosphatidylethanolamine (ditetradecanoyl, n-C14:0) [cytosol] => ADP [cytosol] + H+ [cytosol] + Phosphate [cytosol] + Phosphatidylethanolamine (ditetradecanoyl, n-C14:0) [periplasm]. Phosphatidylethanolamine transport via ABC system (n-C14:0, periplasm), encoded by WP_043109167.1 or WP_081829749.1.
- ATP [cytosol] + H2O [cytosol] + Phosphatidylethanolamine (ditetradec-7-enoyl, n-C14:1) [cytosol] => ADP [cytosol] + H+ [cytosol] + Phosphate [cytosol] + Phosphatidylethanolamine (ditetradec-7-enoyl, n-C14:1) [periplasm]. Phosphatidylethanolamine transport via ABC system (n-C14:1, periplasm), encoded by WP_043109167.1 or WP_081829749.1.
- ATP [cytosol] + H2O [cytosol] + Phosphatidylethanolamine (dihexadecanoyl, n-C16:0) [cytosol] => ADP [cytosol] + H+ [cytosol] + Phosphate [cytosol] + Phosphatidylethanolamine (dihexadecanoyl, n-C16:0) [periplasm]. Phosphatidylethanolamine transport via ABC system (n-C16:0, periplasm), encoded by WP_029253285.1 or WP_043109167.1 or WP_081829749.1.
- ATP [cytosol] + H2O [cytosol] + Phosphatidylethanolamine (dihexadec-9enoyl, n-C16:1) [cytosol] => ADP [cytosol] + H+ [cytosol] + Phosphate [cytosol] + Phosphatidylethanolamine (dihexadec-9enoyl, n-C16:1) [periplasm]. Phosphatidylethanolamine transport via ABC system (n-C16:1, periplasm), encoded by WP_029253285.1 or WP_043109167.1 or WP_081829749.1.
- ATP [cytosol] + H2O [cytosol] + Phosphatidylethanolamine (dioctadecanoyl, n-C18:0) [cytosol] => ADP [cytosol] + H+ [cytosol] + Phosphate [cytosol] + Phosphatidylethanolamine (dioctadecanoyl, n-C18:0) [periplasm]. Phosphatidylethanolamine transport via ABC system (n-C18:0, periplasm), encoded by WP_029253285.1 or WP_043109167.1 or WP_081829749.1.
- ATP [cytosol] + H2O [cytosol] + Phosphatidylethanolamine (dioctadec-11-enoyl, n-C18:1) [cytosol] => ADP [cytosol] + H+ [cytosol] + Phosphate [cytosol] + Phosphatidylethanolamine (dioctadec-11-enoyl, n-C18:1) [periplasm]. Phosphatidylethanolamine transport via ABC system (n-C18:1, periplasm), encoded by WP_029253285.1 or WP_043109167.1 or WP_081829749.1.
- ATP [cytosol] + H2O [cytosol] + Phosphatidylglycerol (didodecanoyl, n-C12:0) [cytosol] => ADP [cytosol] + H+ [cytosol] + Phosphate [cytosol] + Phosphatidylglycerol (didodecanoyl, n-C12:0) [periplasm]. Phosphatidylglycerol transport via ABC system (n-C12:0, periplasm), encoded by WP_043109167.1 or WP_081829749.1.
- ATP [cytosol] + H2O [cytosol] + Phosphatidylglycerol (ditetradecanoyl, n-C14:0) [cytosol] => ADP [cytosol] + H+ [cytosol] + Phosphate [cytosol] + Phosphatidylglycerol (ditetradecanoyl, n-C14:0) [periplasm]. Phosphatidylglycerol transport via ABC system (n-C14:0, periplasm), encoded by WP_043109167.1 or WP_081829749.1.
- ATP [cytosol] + H2O [cytosol] + Phosphatidylglycerol (ditetradec-7-enoyl, n-C14:1) [cytosol] => ADP [cytosol] + H+ [cytosol] + Phosphate [cytosol] + Phosphatidylglycerol (ditetradec-7-enoyl, n-C14:1) [periplasm]. Phosphatidylglycerol transport via ABC system (n-C14:1, periplasm), encoded by WP_043109167.1 or WP_081829749.1.
- ATP [cytosol] + H2O [cytosol] + Phosphatidylglycerol (dihexadecanoyl, n-C16:0) [cytosol] => ADP [cytosol] + H+ [cytosol] + Phosphate [cytosol] + Phosphatidylglycerol (dihexadecanoyl, n-C16:0) [periplasm]. Phosphatidylglycerol transport via ABC system (n-C16:0, periplasm), encoded by WP_043109167.1 or WP_081829749.1.
- ATP [cytosol] + H2O [cytosol] + Phosphatidylglycerol (dihexadec-9-enoyl, n-C16:1) [cytosol] => ADP [cytosol] + H+ [cytosol] + Phosphate [cytosol] + Phosphatidylglycerol (dihexadec-9-enoyl, n-C16:1) [periplasm]. Phosphatidylglycerol transport via ABC system (n-C16:1, periplasm), encoded by WP_043109167.1 or WP_081829749.1.
- ATP [cytosol] + H2O [cytosol] + Phosphatidylglycerol (dioctadecanoyl, n-C18:0) [cytosol] => ADP [cytosol] + H+ [cytosol] + Phosphate [cytosol] + Phosphatidylglycerol (dioctadecanoyl, n-C18:0) [periplasm]. Phosphatidylglycerol transport via ABC system (n-C18:0, periplasm), encoded by WP_043109167.1 or WP_081829749.1.
- ATP [cytosol] + H2O [cytosol] + Phosphatidylglycerol (dioctadec-11-enoyl, n-C18:1) [cytosol] => ADP [cytosol] + H+ [cytosol] + Phosphate [cytosol] + Phosphatidylglycerol (dioctadec-11-enoyl, n-C18:1) [periplasm]. Phosphatidylglycerol transport via ABC system (n-C18:1, periplasm), encoded by WP_043109167.1 or WP_081829749.1.
- ATP [cytosol] + H2O [cytosol] + Phosphatidylglycerophosphate (didodecanoyl, n-C12:0) [cytosol] => ADP [cytosol] + H+ [cytosol] + Phosphate [cytosol] + Phosphatidylglycerophosphate (didodecanoyl, n-C12:0) [periplasm]. Phosphatidylglycerophosphate transport via ABC system (n-C12:0, periplasm), encoded by WP_029253285.1 or WP_043109167.1 or WP_081829749.1.
- ATP [cytosol] + H2O [cytosol] + Phosphatidylglycerophosphate (ditetradecanoyl, n-C14:0) [cytosol] => ADP [cytosol] + H+ [cytosol] + Phosphate [cytosol] + Phosphatidylglycerophosphate (ditetradecanoyl, n-C14:0) [periplasm]. Phosphatidylglycerophosphate transport via ABC system (n-C14:0, periplasm), encoded by WP_043109167.1 or WP_081829749.1.
- ATP [cytosol] + H2O [cytosol] + Phosphatidylglycerophosphate (ditetradec-7-enoyl, n-C14:1) [cytosol] => ADP [cytosol] + H+ [cytosol] + Phosphate [cytosol] + Phosphatidylglycerophosphate (ditetradec-7-enoyl, n-C14:1) [periplasm]. Phosphatidylglycerophosphate transport via ABC system (n-C14:1, periplasm), encoded by WP_043109167.1 or WP_081829749.1.
- ATP [cytosol] + H2O [cytosol] + Phosphatidylglycerophosphate (dihexadecanoyl, n-C16:0) [cytosol] => ADP [cytosol] + H+ [cytosol] + Phosphate [cytosol] + Phosphatidylglycerophosphate (dihexadecanoyl, n-C16:0) [periplasm]. Phosphatidylglycerophosphate transport via ABC system (n-C16:0, periplasm), encoded by WP_029253285.1 or WP_043109167.1 or WP_081829749.1.
- ATP [cytosol] + H2O [cytosol] + Phosphatidylglycerophosphate (dihexadec-9-enoyl, n-C16:1) [cytosol] => ADP [cytosol] + H+ [cytosol] + Phosphate [cytosol] + Phosphatidylglycerophosphate (dihexadec-9-enoyl, n-C16:1) [periplasm]. Phosphatidylglycerophosphate transport via ABC system (n-C16:1, periplasm), encoded by WP_029253285.1 or WP_043109167.1 or WP_081829749.1.
- ATP [cytosol] + H2O [cytosol] + Phosphatidylglycerophosphate (dioctadecanoyl, n-C18:0) [cytosol] => ADP [cytosol] + H+ [cytosol] + Phosphate [cytosol] + Phosphatidylglycerophosphate (dioctadecanoyl, n-C18:0) [periplasm]. Phosphatidylglycerophosphate transport via ABC system (n-C18:0, periplasm), encoded by WP_029253285.1 or WP_043109167.1 or WP_081829749.1.
- ATP [cytosol] + H2O [cytosol] + Phosphatidylglycerophosphate (dioctadec-11-enoyl, n-C18:1) [cytosol] => ADP [cytosol] + H+ [cytosol] + Phosphate [cytosol] + Phosphatidylglycerophosphate (dioctadec-11-enoyl, n-C18:1) [periplasm]. Phosphatidylglycerophosphate transport via ABC system (n-C18:1, periplasm), encoded by WP_029253285.1 or WP_043109167.1 or WP_081829749.1.
- ATP [cytosol] + H2O [cytosol] + Protoheme [cytosol] => ADP [cytosol] + H+ [cytosol] + Phosphate [cytosol] + Protoheme [periplasm]. Protoheme transport via ABC system (periplasm) (EC 3.6.3.41), no gene assigned.
- H2O [cytosol] + Diphosphate [cytosol] => 2 Phosphate [cytosol] + H+ [periplasm]. Inorganic diphosphatase (one proton translocation) (periplasm) (EC 3.6.1.1), encoded by WP_029252008.1.
- ATP [cytosol] + H2O [cytosol] + D-Ribose [periplasm] => ADP [cytosol] + H+ [cytosol] + Phosphate [cytosol] + D-Ribose [cytosol]. D-ribose transport via ABC system (periplasm) (EC 3.6.3.17), encoded by WP_029252287.1 or (WP_029252089.1 and WP_029252392.1 and WP_043109504.1) or (WP_029252089.1 and WP_043109504.1 and WP_081829573.1) or (WP_029252089.1 and WP_029252091.1 and WP_043109504.1 and WP_081829573.1).
- ATP [cytosol] + H2O [cytosol] + Salmochelin-S4 [cytosol] => ADP [cytosol] + H+ [cytosol] + Phosphate [cytosol] + Salmochelin-S4 [periplasm]. Salmochelin S4 transport via ABC system periplasm, encoded by WP_029253323.1.
- L-Threonine [cytosol] + H+ [periplasm] => H+ [cytosol] + L-Threonine [periplasm]. L-threonine efflux transport via proton antiport (periplasm), encoded by WP_052367253.1.
- H+ [periplasm] + Uracil [periplasm] => H+ [cytosol] + Uracil [cytosol]. Uracil transport in via proton symport (periplasm), encoded by WP_029252804.1.
- H+ [periplasm] + Uridine [periplasm] <=> H+ [cytosol] + Uridine [cytosol]. Uridine transport in via proton symport (periplasm), no gene assigned.
- H+ [periplasm] + Arsenate [periplasm] <=> Arsenate [cytosol] + H+ [cytosol]. Arsenate reversible transport via symport (periplasm), encoded by WP_029251978.1.
- Arsenate [cytosol] + Sodium [periplasm] => Sodium [cytosol] + Arsenate [periplasm]. Arsenate transporter via sodium antiport (periplasm), encoded by WP_052366728.1.
- ATP [cytosol] + H2O [cytosol] + L-Cysteine [periplasm] => ADP [cytosol] + L-Cysteine [cytosol] + H+ [cytosol] + Phosphate [cytosol]. L-cysteine uptake via ABC system (periplasm) (EC 3.6.3.21), encoded by WP_029251598.1 and WP_052366990.1 and WP_052367223.1.
- L-Cysteine [cytosol] => L-Cysteine [periplasm]. L-cysteine export via facilitated transport, encoded by WP_052366780.1.
- ATP [cytosol] + Reduced glutathione [cytosol] + H2O [cytosol] => ADP [cytosol] + H+ [cytosol] + Phosphate [cytosol] + Reduced glutathione [periplasm]. Glutathione export via ABC system (cytoplasm to periplasm), encoded by WP_029252241.1.
- ATP [cytosol] + H2O [cytosol] + Reduced glutathione [periplasm] => ADP [cytosol] + Reduced glutathione [cytosol] + H+ [cytosol] + Phosphate [cytosol]. Reduced glutathione via ABC system (periplasm), no gene assigned.

Genes: WP_029253831.1, WP_081829544.1, WP_081829859.1, WP_029252953.1, WP_029251598.1, WP_052367223.1, WP_052366728.1, WP_029251978.1, WP_052366744.1, WP_052366990.1, WP_052366780.1, WP_029252054.1, WP_029253787.1, WP_029252089.1, WP_029252392.1, WP_043109504.1, WP_029252091.1, WP_081829573.1, WP_052367256.1, WP_029252241.1, WP_081829651.1, WP_029253943.1, WP_029253944.1, WP_029253945.1, WP_029253948.1, WP_052367222.1, WP_029252459.1, WP_029252802.1, WP_043109167.1, WP_081829749.1, WP_029253285.1, WP_029252008.1, WP_029252287.1, WP_029253323.1, WP_052367253.1, WP_029252804.1